Polyunsaturated fatty acid biosynthesis in Amazona collaria

Class: Lipid metabolism. Proteins placed by automatic annotation (unreviewed entries).

Member: very-long-chain 3-oxoacyl-CoA synthase (EC 2.3.1.199). Genes: ELOVL5 (A0A8B9IXP8)
  a very-long-chain acyl-CoA + malonyl-CoA + H(+) = a very-long-chain 3-oxoacyl-CoA + CO2 + CoA [RHEA:32727]
  (5Z,8Z,11Z,14Z)-eicosatetraenoyl-CoA + malonyl-CoA + H(+) = (7Z,10Z,13Z,16Z)-3-oxodocosatetraenoyl-CoA + CO2 + CoA [RHEA:36475]
  (9Z,12Z)-octadecadienoyl-CoA + malonyl-CoA + H(+) = (11Z,14Z)-3-oxoicosa-11,14-dienoyl-CoA + CO2 + CoA [RHEA:36503]
  (9Z,12Z,15Z)-octadecatrienoyl-CoA + malonyl-CoA + H(+) = (11Z,14Z,17Z)-3-oxoeicosatrienoyl-CoA + CO2 + CoA [RHEA:36523]
  (9Z)-octadecenoyl-CoA + malonyl-CoA + H(+) = 3-oxo-(11Z)-eicosenoyl-CoA + CO2 + CoA [RHEA:36511]
  (11Z)-octadecenoyl-CoA + malonyl-CoA + H(+) = 3-oxo-(13Z)-eicosenoyl-CoA + CO2 + CoA [RHEA:39679]
  (9Z)-hexadecenoyl-CoA + malonyl-CoA + H(+) = 3-oxo-(11Z)-octadecenoyl-CoA + CO2 + CoA [RHEA:39675]
  (6Z,9Z,12Z)-octadecatrienoyl-CoA + malonyl-CoA + H(+) = 3-oxo-(8Z,11Z,14Z)-eicosatrienoyl-CoA + CO2 + CoA [RHEA:35379]
  (6Z,9Z,12Z,15Z)-octadecatetraenoyl-CoA + malonyl-CoA + H(+) = 3-oxo-(8Z,11Z,14Z,17Z)-eicosatetraenoyl-CoA + CO2 + CoA [RHEA:35391]
Other members. Genes: ENSACOG00000010532.1 (A0A8B9G128), ENSACOG00000010471.1 (A0A8B9IY98), ENSACOG00000010494.1 (A0A8B9IYN3)
